AGORA2 Lachnospiraceae nov ERR2230083: genome-scale metabolic model of Lachnospiraceae nov ERR2230083 (version 2.01)
AGORA2 reconstructs the metabolism of human-associated microbes: drafts from KBase/ModelSEED refined with the DEMETER pipeline (Heinken et al. 2023, PMID 36658342).

The model has 995 reactions, 909 metabolites and 667 genes. Metabolites by compartment: cytoplasm 802, extracellular 107.
Reactions are grouped by the subsystem they have in other AGORA2 strains.

Subsystems (reactions, genes):
- Glycerophospholipid metabolism: 131, 15
- Transport, extracellular: 118, 107
- Exchange/demand reaction: 118, 124
- Fatty acid synthesis: 88, 4
- Nucleotide interconversion: 40, 31
- Cell wall biosynthesis: 30, 23
- Glycolysis/gluconeogenesis: 28, 32
- Vitamin B12 metabolism: 23, 16
- Pyrimidine synthesis: 23, 21
- Folate metabolism: 21, 16
- Valine, leucine, and isoleucine metabolism: 19, 11
- Pyruvate metabolism: 18, 22
- Methionine and cysteine metabolism: 18, 15
- Peptide metabolism: 18, 4
- Glycine, serine, alanine, and threonine metabolism: 16, 18
- Arginine and proline metabolism: 15, 17
- NAD metabolism: 14, 10
- Terpenoid backbone biosynthesis: 14, 9
- Pentose phosphate pathway: 14, 19
- Ubiquinone and other terpenoid-quinone biosynthesis: 13, 0
- Aminosugar metabolism: 12, 12
- Purine synthesis: 11, 10
- Starch and sucrose metabolism: 11, 9
- Histidine metabolism: 11, 11
- Pyrimidine catabolism: 11, 6
- Purine catabolism: 10, 9
- Phenylalanine metabolism: 10, 11
- Citric acid cycle: 10, 9
- CoA synthesis: 8, 8
- Alanine and aspartate metabolism: 8, 11
- Tryptophan metabolism: 8, 7
- Lysine metabolism: 7, 7
- Vitamin B6 metabolism: 7, 4
- Fructose and mannose metabolism: 6, 10
- Thiamine metabolism: 6, 9
- Urea cycle: 5, 5
- Glutamate metabolism: 5, 9
- Respiration: 5, 12
- Nucleotide salvage pathway: 4, 3
- Biotin metabolism: 4, 4
- Heme synthesis: 4, 4
- Cholesterol metabolism: 4, 3
- Vitamin B2 metabolism: 4, 5
- Galactose metabolism: 4, 5
- Glyoxylate and dicarboxylate metabolism: 4, 5
- Unassigned: 4, 5
- Propanoate metabolism: 3, 3
- Beta-alanine metabolism: 3, 1
- Tyrosine metabolism: 3, 5
- Methane metabolism: 2, 4
- Pentose and glucuronate interconversions: 2, 2
- Fatty acid oxidation: 2, 3
- Glutathione metabolism: 2, 4
- Nucleotide sugar metabolism: 2, 2
- tRNA Charging: 2, 2
- Butanoate metabolism: 1, 1
- Benzoate degradation: 1, 2
- Tetrahydrobiopterin metabolism: 1, 1
- Inositol phosphate metabolism: 1, 1
- Squalene and cholesterol synthesis: 1, 1
- Oxidative phosphorylation: 1, 1
- Plant polysaccharide degradation: 1, 1
- Selenoamino acid metabolism: 1, 1
- Lipopolysaccharide biosynthesis: 1, 2
- ROS detoxification: 1, 2
- Sulfur metabolism: 1, 1
- Reactions with no subsystem: 1, 0